L-tryptophan biosynthesis in Candidatus Korarchaeum cryptofilum OPF8

Class: Amino-acid biosynthesis. Proteins placed by automatic annotation (unreviewed entries).

Sub-pathway: L-tryptophan from chorismate
Step 5 of 5: tryptophan synthase (EC 4.2.1.20). Genes: trpB (Kcr_1249, B1L6B6)
  (1S,2R)-1-C-(indol-3-yl)glycerol 3-phosphate + L-serine = D-glyceraldehyde 3-phosphate + L-tryptophan + H2O [RHEA:10532]
